A KEGG organism pathway
Organism: Sphingomonas glaciei (Prokaryotes > Bacteria > Alphaproteobacteria > Sphingomonas)
Genes are placed on KEGG's reference pathway by orthology. The organism may not use every step.

## Genes
  M1K48_02495: tRNA-Ile [K14230]
  M1K48_02830: tRNA-Met [K14230]
  M1K48_09465: tRNA-Met [K14230]
  dnaK (M1K48_03835): molecular chaperone DnaK [K04043]
  groL (M1K48_07345): chaperonin GroEL [K04077; EC 5.6.1.7]

This pathway is Integrated stress response (ISR) signaling pathway - Sphingomonas glaciei.
KEGG pathway sglc04156
Class: Cellular Processes > Cell growth and death
